FAD biosynthesis in Larkinella rosea

Class: Cofactor biosynthesis. Proteins placed by automatic annotation (unreviewed entries).

Sub-pathway: FAD from FMN
Step 1 of 1: FAD synthase (EC 2.7.7.2); riboflavin kinase (EC 2.7.1.26). Genes: EHT25_00695 (A0A3P1BZF4)
  FMN + ATP + H(+) = FAD + diphosphate [RHEA:17237]
  riboflavin + ATP = FMN + ADP + H(+) [RHEA:14357]
